Bacteriochlorophyll biosynthesis in Nostoc sphaeroides CCNUC1

Class: Porphyrin-containing compound metabolism. Proteins placed by automatic annotation (unreviewed entries).

Member: ferredoxin:protochlorophyllide reductase (ATP-dependent) (EC 1.3.7.7). Genes: chlB (GXM_04217, A0A5P8W384)
  chlorophyllide a + oxidized 2[4Fe-4S]-[ferredoxin] + 2 ADP + 2 phosphate = protochlorophyllide a + reduced 2[4Fe-4S]-[ferredoxin] + 2 ATP + 2 H2O [RHEA:28202]
